L-leucine biosynthesis in Anaerolinea thermophila UNI-1

Class: Amino-acid biosynthesis. Proteins placed by automatic annotation (unreviewed entries).

Sub-pathway: L-leucine from 3-methyl-2-oxobutanoate
Step 1 of 4: 2-isopropylmalate synthase (EC 2.3.3.13). Genes: leuA (ANT_03290, E8N028)
  3-methyl-2-oxobutanoate + acetyl-CoA + H2O = (2S)-2-isopropylmalate + CoA + H(+) [RHEA:21524]
Step 2 of 4: 3-isopropylmalate dehydratase (EC 4.2.1.33). Genes: leuC (ANT_03310, E8N030), leuD (ANT_03320, E8N031), leuC (ANT_08220, E8N2Q0), leuD (ANT_08230, E8N2Q1)
  (2R,3S)-3-isopropylmalate = (2S)-2-isopropylmalate [RHEA:32287]
Step 3 of 4: 3-isopropylmalate dehydrogenase (EC 1.1.1.85). Genes: leuB (ANT_03340, E8N033)
  (2R,3S)-3-isopropylmalate + NAD(+) = 4-methyl-2-oxopentanoate + CO2 + NADH [RHEA:32271]
Step 4 of 4: branched-chain-amino-acid transaminase (EC 2.6.1.42). Genes: ilvE (ANT_03350, E8N034)
  L-isoleucine + 2-oxoglutarate = (S)-3-methyl-2-oxopentanoate + L-glutamate [RHEA:24801]
  L-leucine + 2-oxoglutarate = 4-methyl-2-oxopentanoate + L-glutamate [RHEA:18321]
  L-valine + 2-oxoglutarate = 3-methyl-2-oxobutanoate + L-glutamate [RHEA:24813]
